One subsystem of AGORA2 Beduini massiliensis DSM 100188, a genome-scale metabolic model of Beduini massiliensis DSM 100188, version 2.01: 13 reactions and 15 genes.

1. 3-deoxy-D-arabino-heptulosonate 7-phosphate synthetase, EC 4.1.2.15
   D-Erythrose 4-phosphate + H2O + Phosphoenolpyruvate => 2-Dehydro-3-deoxy-D-arabino-heptonate 7-phosphate + phosphate  (cytosol)
   Genes: BN1225_RS06600 or BN1225_RS08205

2. 3-dehydroquinate synthase, EC 4.2.3.4
   2-Dehydro-3-deoxy-D-arabino-heptonate 7-phosphate => 3-Dehydroquinate + phosphate  (cytosol)
   Genes: BN1225_RS06595

3. 3-dehydroquinate dehydratase, irreversible, EC 4.2.1.10
   3-Dehydroquinate => 3-Dehydroshikimate + H2O  (cytosol)
   Genes: BN1225_RS02265

4. shikimate dehydrogenase, EC 1.1.1.25
   3-Dehydroshikimate + H+ + NADPH <=> NADP+ + Shikimate  (cytosol)
   Genes: BN1225_RS03720

5. shikimate:NAD+ 3-oxidoreductase
   NAD+ + Shikimate <=> 3-Dehydroshikimate + H+ + NADH  (cytosol)
   Genes: BN1225_RS03720

6. shikimate kinase, EC 2.7.1.71
   ATP + Shikimate => ADP + H+ + Shikimate 5-phosphate  (cytosol)
   Genes: BN1225_RS06575

7. 3-phosphoshikimate 1-carboxyvinyltransferase, EC 2.5.1.19
   Phosphoenolpyruvate + Shikimate 5-phosphate <=> 5-O-(1-Carboxyvinyl)-3-phosphoshikimate + phosphate  (cytosol)
   Genes: BN1225_RS06590

8. chorismate synthase, EC 4.2.3.5
   5-O-(1-Carboxyvinyl)-3-phosphoshikimate => chorismate + phosphate  (cytosol)
   Genes: BN1225_RS06585

9. chorismate mutase, EC 5.4.99.5
   chorismate => Prephenate  (cytosol)
   Genes: BN1225_RS06580 or BN1225_RS06580

10. prephenate dehydratase, EC 4.2.1.51
   H+ + Prephenate => CO2 + H2O + keto-phenylpyruvate  (cytosol)
   Genes: BN1225_RS06580 or BN1225_RS06580

11. Phenylalanine Transaminase, EC 2.6.1.1, 2.6.1.42, 2.6.1.5, 2.6.1.57, 2.6.1.58, 2.6.1.9
   2-Oxoglutarate + L-phenylalanine <=> L-glutamate + keto-phenylpyruvate  (cytosol)
   Genes: BN1225_RS00625 or (BN1225_RS11300 or BN1225_RS10665 or BN1225_RS08795 or BN1225_RS05515 or BN1225_RS12915)

12. L-quinate:NADP+ 3-oxidoreductase
   NADP+ + Quinate <=> 3-Dehydroquinate + H+ + NADPH  (cytosol)
   Genes: BN1225_RS03720

13. Quinate:NAD+ 5-oxidoreductase
   NAD+ + Quinate <=> 3-Dehydroquinate + H+ + NADH  (cytosol)
   Genes: BN1225_RS03720

Genes: BN1225_RS06580, BN1225_RS06585, BN1225_RS06600, BN1225_RS08205, BN1225_RS06595, BN1225_RS02265, BN1225_RS00625, BN1225_RS11300, BN1225_RS10665, BN1225_RS08795, BN1225_RS05515, BN1225_RS12915, BN1225_RS06590, BN1225_RS03720, BN1225_RS06575

Subsystem: Phenylalanine metabolism